Pathway: Glycerophospholipid metabolism - Cellulomonas wangleii
KEGG pathway cwan00564
Organism: Cellulomonas wangleii (Prokaryotes > Bacteria > Actinomycetota > Cellulomonas)
Genes are placed on KEGG's reference pathway by orthology. The organism may not use every step.
Class: Metabolism > Lipid metabolism

Reactions
  Phosphatidate => CDP-diacylglycerol. CTP + Phosphatidate <=> Diphosphate + CDP-diacylglycerol (R01799, EC 2.7.7.41). Catalysed by phosphatidate cytidylyltransferase: KG103_07510.
  1,2-Diacyl-sn-glycerol => Phosphatidate. ATP + 1,2-Diacyl-sn-glycerol <=> ADP + Phosphatidate (R02240, EC 2.7.1.107). Catalysed by diacylglycerol kinase (ATP): KG103_09505.
  sn-Glycero-3-phosphocholine => sn-Glycerol 3-phosphate + Choline. sn-Glycero-3-phosphocholine + H2O <=> Choline + sn-Glycerol 3-phosphate (R01030, EC 3.1.4.46). Catalysed by glycerophosphoryl diester phosphodiesterase: KG103_12260.
  sn-Glycerol 3-phosphate <=> Glycerone phosphate. sn-Glycerol 3-phosphate + NAD+ <=> Glycerone phosphate + NADH + H+ (R00842, EC 1.1.1.94). Catalysed by glycerol-3-phosphate dehydrogenase (NAD(P)+): KG103_11695.
  1-Acyl-sn-glycerol 3-phosphate => Phosphatidate. Phosphatidate + CoA <=> 1-Acyl-sn-glycerol 3-phosphate + Acyl-CoA (R02241, EC 2.3.1.51). Catalysed by 1-acyl-sn-glycerol-3-phosphate acyltransferase: KG103_09775, KG103_10605.
  sn-Glycerol 3-phosphate <=> Glycerone phosphate. sn-Glycerol 3-phosphate + NADP+ <=> Glycerone phosphate + NADPH + H+ (R00844, EC 1.1.1.94). Catalysed by glycerol-3-phosphate dehydrogenase (NAD(P)+): KG103_11695.
  sn-Glycerol 3-phosphate <=> Glycerone phosphate. sn-Glycerol 3-phosphate + FAD <=> Glycerone phosphate + FADH2 (R00848, EC 1.1.5.3). Catalysed by glycerol-3-phosphate dehydrogenase: KG103_02980.
  sn-Glycerol 3-phosphate => CDP-glycerol. CTP + sn-Glycerol 3-phosphate <=> Diphosphate + CDP-glycerol (R00856, EC 2.7.7.39). Catalysed by glycerol-3-phosphate cytidylyltransferase: KG103_04670.
  sn-Glycero-3-phosphoethanolamine => Ethanolamine + sn-Glycerol 3-phosphate. sn-Glycero-3-phosphoethanolamine + H2O <=> Ethanolamine + sn-Glycerol 3-phosphate (R01470, EC 3.1.4.46). Catalysed by glycerophosphoryl diester phosphodiesterase: KG103_12260.
  CDP-diacylglycerol => Phosphatidylglycerophosphate. CDP-diacylglycerol + sn-Glycerol 3-phosphate <=> CMP + Phosphatidylglycerophosphate (R01801, EC 2.7.8.5). Catalysed by CDP-diacylglycerol---glycerol-3-phosphate 3-phosphatidyltransferase: pgsA (KG103_07740).
  CDP-diacylglycerol + Phosphatidylglycerol => Cardiolipin. Phosphatidylglycerol + CDP-diacylglycerol <=> Cardiolipin + CMP (R02030, EC 2.7.8.41). Catalysed by cardiolipin synthase (CMP-forming): KG103_09595.
